# Cytoskeleton organisation > nuclear dynamics > nuclear envelope to cytoskeleton bridging

Organism: Avicennia marina
Source: MapMan bin assignment (PLAZA 5.0)

Cytoskeleton organisation > nuclear dynamics > nuclear envelope to cytoskeleton bridging > actin cytoskeleton connecting factor (SINE) (1):
MSTRG.19938

Identifier: 20.4.1
Parent bin: Cytoskeleton organisation > nuclear dynamics
Child terms with annotated genes: Cytoskeleton organisation > nuclear dynamics > nuclear envelope to cytoskeleton bridging > actin cytoskeleton connecting factor (SINE) (1)
